RNA processing > organelle machinery > RNA modification > C-to-U RNA editing > PPR-type RNA editing factor activities > RNA editing factor (REME1)
Zea mays, MapMan bin assignment (PLAZA 5.0)

Identifier: 16.11.3.3.4.23
Parent bin: RNA processing > organelle machinery > RNA modification > C-to-U RNA editing > PPR-type RNA editing factor activities

Genes assigned to this bin (1):
- LOC103642143 (Pentatricopeptide repeat-containing protein mitochondrial)
